Hexose metabolism in Massilia eburnea

Class: Carbohydrate metabolism. Proteins placed by automatic annotation (unreviewed entries).

Member: aldose 1-epimerase (EC 5.1.3.3). Genes: GM658_11035 (A0A6L6QF75), GM658_20890 (A0A6L6QMD9)
  alpha-D-glucose = beta-D-glucose [RHEA:10264]
